Glutathione biosynthesis in Sphingomonas aerophila

Class: Sulfur metabolism. Proteins placed by automatic annotation (unreviewed entries).

Sub-pathway: glutathione from L-cysteine and L-glutamate
Step 2 of 2: glutathione synthase (EC 6.3.2.3). Genes: gshB (FHS94_002086, A0A7W9BDH6)
  gamma-L-glutamyl-L-cysteine + glycine + ATP = glutathione + ADP + phosphate + H(+) [RHEA:13557]
